Pentose phosphate pathway in Porphyromonas catoniae ATCC 51270

Class: Carbohydrate degradation. Proteins placed by automatic annotation (unreviewed entries).

Sub-pathway: D-ribulose 5-phosphate from D-glucose 6-phosphate (oxidative stage)
Step 1 of 3: glucose-6-phosphate dehydrogenase (NADP(+)) (EC 1.1.1.49); glucose-6-phosphate dehydrogenase [NAD(P)(+)] (EC 1.1.1.363). Genes: zwf (HMPREF0636_0624, Z4WWQ7)
  D-glucose 6-phosphate + NADP(+) = 6-phospho-D-glucono-1,5-lactone + NADPH + H(+) [RHEA:15841]
Step 2 of 3: 6-phosphogluconolactonase (EC 3.1.1.31). Genes: pgl (HMPREF0636_0623, Z4WXL3)
  6-phospho-D-glucono-1,5-lactone + H2O = 6-phospho-D-gluconate + H(+) [RHEA:12556]
Step 3 of 3: phosphogluconate dehydrogenase (NADP(+)-dependent, decarboxylating) (EC 1.1.1.44). Genes: gnd (HMPREF0636_0625, Z4WSF2)
  6-phospho-D-gluconate + NADP(+) = D-ribulose 5-phosphate + CO2 + NADPH [RHEA:10116]
